One subsystem of Gut microbiome atlas model msp_1361, a genome-scale metabolic model of unclassified Porphyromonas (metagenomic species pangenome msp_1361): 10 reactions.
The model file names no subsystems; reactions are grouped by the subsystem or pathway that their identifiers have in BiGG, VMH, KEGG or MetaCyc, so a group may be only a fragment of its pathway.

1. ATP:4-amino-5-hydroxymethyl-2-methylpyrimidine 5-phosphotransferase, EC 2.7.1.49
   ATP + Toxopyrimidine => ADP + 4-Amino-5-phosphomethyl-2-methylpyrimidine  (cytosol)

2. ATP:4-amino-2-methyl-5-phosphomethylpyrimidine phosphotransferase, EC 2.7.4.7
   ATP + 4-Amino-5-phosphomethyl-2-methylpyrimidine <=> ADP + 4-Amino-2-methyl-5-diphosphomethylpyrimidine  (cytosol)

3. 2-Methyl-4-amino-5-hydroxymethylpyrimidine-diphosphate:4-methyl-5-, EC 2.5.1.3
   H+ + 4-Methyl-5--2-phosphoethyl-thiazole + 4-Amino-2-methyl-5-diphosphomethylpyrimidine <=> PPi + Thiamine phosphate  (cytosol)

4. ATP:thiamin-phosphate phosphotransferase, EC 2.7.4.16
   ATP + Thiamine phosphate <=> ADP + TPP  (cytosol)

5. Thiamin diphosphate phosphohydrolase, EC 3.6.1.15
   H2O + TPP => Phosphate + H+ + Thiamine phosphate  (cytosol)

6. thiamin phosphatase, extracellular, EC 3.1.3.-, 3.1.3.2
   H2O + Thiamine phosphate => Phosphate + H+ + Thiamin  (cytosol)

7. ATP:thiamin pyrophosphotransferase, EC 2.7.6.2
   ATP + Thiamin => AMP + TPP  (cytosol)

8. ATP:thiamin pyrophosphotransferase, EC 2.7.4.15, 2.7.6.2
   ATP + TPP <=> ADP + Thiamin triphosphate  (cytosol)

9. 1-Deoxy-D-xylulose-5-phosphate pyruvate-lyase (carboxylating), EC 2.2.1.7
   Pyruvate + H+ + Glyceraldehyde3-phosphate => CO2 + 1-deoxy-D-xylulose5-phosphate  (cytosol)

10. glycine oxidase, EC 1.4.3.19
   Glycine => 3 H+ + Iminoglycine  (cytosol)

Subsystem: Thiamine metabolism